L-serine biosynthesis in Pseudomonas multiresinivorans

Class: Amino-acid biosynthesis. Proteins placed by automatic annotation (unreviewed entries).

Sub-pathway: L-serine from 3-phospho-D-glycerate
Step 1 of 3: phosphoglycerate dehydrogenase (EC 1.1.1.95); 2-oxoglutarate reductase (EC 1.1.1.399). Genes: serA (G4G71_04515, A0A7Z3BHV5)
  (2R)-3-phosphoglycerate + NAD(+) = 3-phosphooxypyruvate + NADH + H(+) [RHEA:12641]
  (R)-2-hydroxyglutarate + NAD(+) = 2-oxoglutarate + NADH + H(+) [RHEA:49612]
Step 2 of 3: phosphoserine transaminase (EC 2.6.1.52). Genes: serC (G4G71_21690, A0A7Z3GS45)
  O-phospho-L-serine + 2-oxoglutarate = 3-phosphooxypyruvate + L-glutamate [RHEA:14329]
  4-(phosphooxy)-L-threonine + 2-oxoglutarate = (R)-3-hydroxy-2-oxo-4-phosphooxybutanoate + L-glutamate [RHEA:16573]
Step 3 of 3: phosphoserine phosphatase (EC 3.1.3.3). Genes: serB (G4G71_05865, A0A7Z3BRY8)
  O-phospho-D-serine + H2O = D-serine + phosphate [RHEA:24873]
  O-phospho-L-serine + H2O = L-serine + phosphate [RHEA:21208]
